# protein > postranslational modification > kinase

Organism: Chlamydomonas reinhardtii
Source: MapMan bin assignment (MapMan 3, JGI v5.5)

Genes assigned to this bin (19):
CHLRE_04g219050v5, CHLRE_11g482800v5, CHLRE_10g423850v5, CHLRE_01g001150v5, CHLRE_10g423150v5, CHLRE_01g042300v5, CHLRE_01g042502v5, CHLRE_17g706050v5, CHLRE_12g545750v5, CHLRE_10g460700v5, CHLRE_10g429200v5, CHLRE_09g404750v5, CHLRE_03g179450v5, CHLRE_08g383400v5, CHLRE_03g206650v5, CHLRE_07g351450v5, CHLRE_01g008650v5, CHLRE_11g477450v5, CHLRE_01g042352v5

Further genes annotated to more specific terms (14):
- CHLRE_02g141886v5 (uncharacterized protein)
- CHLRE_03g206369v5 (uncharacterized protein)
- CHLRE_04g219950v5 (uncharacterized protein)
- CHLRE_04g220000v5 (uncharacterized protein)
- CHLRE_09g389450v5 (uncharacterized protein)
- CHLRE_10g425350v5 (uncharacterized protein)
- CHLRE_11g467634v5 (uncharacterized protein)
- CHLRE_11g467636v5 (uncharacterized protein)
- CHLRE_11g467637v5 (uncharacterized protein)
- CHLRE_12g532050v5 (uncharacterized protein)
- CHLRE_14g632650v5 (uncharacterized protein)
- CHLRE_14g632700v5 (uncharacterized protein)
- CHLRE_14g632750v5 (uncharacterized protein)
- CHLRE_16g649000v5 (uncharacterized protein)

Identifier: 29.4.1
Parent bin: protein > postranslational modification
Child terms with annotated genes: protein > postranslational modification > kinase > receptor like cytoplasmatic kinase VII;protein (9); protein > postranslational modification > kinase > receptor like cytoplasmatic kinase IX;protein (3); protein > postranslational modification > kinase > receptor like cytoplasmatic kinase IX (2)
